One subsystem of AGORA2 Fusobacterium ulcerans 12 1B, a genome-scale metabolic model of Fusobacterium ulcerans 12 1B, version 2.01: 27 reactions and 26 genes.

1. 5-Formyltetrahydrofolate:L-glutamate N-formiminotransferase
   5-formyltetrahydrofolate(2-) + L-glutamate <-> H+ + N-Formyl-L-glutamate + 5,6,7,8-Tetrahydrofolate  (cytosol)
   Genes: HMPREF0402_RS04390 or WP_008695675.1

2. Dihydrofolate Reductase, EC 1.5.1.3
   7,8-Dihydrofolate + H+ + NADPH <-> NADP+ + 5,6,7,8-Tetrahydrofolate  (cytosol)
   Genes: 457404.5.2380_12.peg

3. TetrahydrofolateL-glutamate gamma-ligase (ADP-forming), EC 6.3.2.17
   ATP + L-glutamate + 5,6,7,8-Tetrahydrofolate -> ADP + H+ + phosphate + Tetrahydrofolyl-[Glu](2)  (cytosol)
   Genes: 457404.5.1721_11_19.peg

4. Formate-Tetrahydrofolate Ligase, EC 6.3.2.17
   ATP + Formate + 5,6,7,8-Tetrahydrofolate -> 10-Formyltetrahydrofolate + ADP + phosphate  (cytosol)
   Genes: HMPREF0402_RS07310 or WP_008697043.1

5. Folylpolyglutamate Synthetase (10Fthf), EC 6.3.2.17
   10-Formyltetrahydrofolate + ATP + 4 L-glutamate -> 10-formyltetrahydrofolate-[Glu](5) + ADP + 3 H2O + H+ + phosphate  (cytosol)
   Genes: HMPREF0402_RS08420 and HMPREF0402_RS08420

6. Methenyltetrahydrofolate Cyclohydrolase, EC 3.5.4.9
   H2O + 5,10-Methenyltetrahydrofolate <-> 10-Formyltetrahydrofolate + H+  (cytosol)
   Genes: (HMPREF0402_RS07310 or WP_008697043.1) or (HMPREF0402_RS04395 and HMPREF0402_RS04395)

7. Glutamate formiminotransferase (EC 2.1.2.5) @ Glutamate formyltransferase
   5-Formiminotetrahydrofolate + L-glutamate <-> N-Formimidoyl-L-glutamate + H+ + 5,6,7,8-Tetrahydrofolate  (cytosol)
   Genes: WP_008695675.1 or HMPREF0402_RS04390

8. Glycine Cleavage System, EC 2.1.2.10
   Glycine + NAD+ + 5,6,7,8-Tetrahydrofolate -> CO2 + 5,10-Methylenetetrahydrofolate + NADH + Ammonium  (cytosol)
   Genes: HMPREF0402_RS07280 or purN

9. methylenetetrahydrofolate reductase NADPH2, EC 1.5.1.20
   5-Methyltetrahydrofolate + NADP+ <-> 2 H+ + 5,10-Methylenetetrahydrofolate + NADPH  (cytosol)
   Genes: HMPREF0402_RS03560

10. Methylenetetrahydrofolate Dehydrogenase (NADP), EC 1.5.1.5
   5,10-Methylenetetrahydrofolate + NADP+ <-> 5,10-Methenyltetrahydrofolate + NADPH  (cytosol)
   Genes: HMPREF0402_RS04395 and HMPREF0402_RS04395

11. aminomethyltransferase
   5-formyltetrahydrofolate(2-) + H+ <-> H2O + 5,10-Methenyltetrahydrofolate  (cytosol)
   Genes: HMPREF0402_RS07280 or purN

12. rxn03005
   N2-Formyl-N1-(5-phospho-D-ribosyl)glycinamide + 2 H+ + 5,6,7,8-Tetrahydrofolate <-> N1-(5-Phospho-D-ribosyl)glycinamide + H2O + 5,10-Methenyltetrahydrofolate  (cytosol)
   Genes: HMPREF0402_RS07280 or purN

13. alkaline phosphatase (Dihydroneopterin), EC 3.1.3.1
   7,8-dihydroneopterin 3-triphosphate(4-) + 3 H2O -> Dihydroneopterin + 2 H+ + 3 phosphate  (cytosol)

14. dihydroneopterin aldolase, EC 4.1.2.25
   Dihydroneopterin -> 2-Amino-4-hydroxy-6-hydroxymethyl-7,8-dihydropteridine + glycolaldehyde  (cytosol)
   Genes: 457404.5.2858_7.peg

15. dihydropteroate synthase, EC 2.5.1.15
   2-Amino-4-hydroxy-6-hydroxymethyl-7,8-dihydropteridine + 4-Aminobenzoate -> Dihydropteroate + H2O  (cytosol)
   Genes: (HMPREF0402_RS14020 or folP) or WP_008698663.1

16. dihydrofolate synthase, EC 6.3.2.12
   ATP + Dihydropteroate + L-glutamate -> ADP + 7,8-Dihydrofolate + H+ + phosphate  (cytosol)
   Genes: 457404.5.1721_11_19.peg

17. dihydrofolate reductase, EC 1.5.1.3
   7,8-Dihydrofolate + NADP+ <-> Folate + NADPH  (cytosol)
   Genes: HMPREF0402_RS11720

18. 2-amino-4-hydroxy-6-hydroxymethyldihydropteridine diphosphokinase, EC 2.7.6.3
   2-Amino-4-hydroxy-6-hydroxymethyl-7,8-dihydropteridine + ATP -> 2-Amino-4-hydroxy-6-hydroxymethyl-7,8-dihydropteridine diphosphate + AMP + H+  (cytosol)
   Genes: 457404.5.2858_7.peg

19. dihydropteroate synthase, EC 2.5.1.15
   2-Amino-4-hydroxy-6-hydroxymethyl-7,8-dihydropteridine diphosphate + 4-Aminobenzoate -> Dihydropteroate + Diphosphate  (cytosol)
   Genes: 457404.5.2861.peg

20. Meso-diaminopimelate D-dehydrogenase, EC 1.4.1.16
   meso-2,6-Diaminoheptanedioate + H2O + NADP+ <-> H+ + L-2-Amino-6-oxopimelate + NADPH + Ammonium  (cytosol)
   Genes: 457404.5.1260.peg or 457404.5.859.peg

21. Dihydroneopterin triphosphate pyrophosphatase, EC 3.6.1.-
   7,8-dihydroneopterin 3-triphosphate(4-) + H2O -> Dihydroneopterin monophosphate + H+ + Diphosphate  (cytosol)

22. Dihydroneopterin monophosphate dephosphorylase, EC 3.6.1.-
   Dihydroneopterin monophosphate + H2O -> Dihydroneopterin + phosphate  (cytosol)

23. 5-Formethyltetrahydrofolate Cyclo-Ligase, EC 6.3.3.2
   5-formyltetrahydrofolate(2-) + ATP -> ADP + 5,10-Methenyltetrahydrofolate + phosphate  (cytosol)
   Genes: HMPREF0402_RS01315 or C4N20_RS03150

24. GTP 7, 8-8, 9-Dihydrolase, EC 3.5.4.16
   GTP + H2O -> Formamidopyrimidine nucleoside triphosphate  (cytosol)
   Genes: HMPREF0402_RS14000 or (HMPREF0402_RS00715 or HMPREF0402_RS09930 or WP_008696563.1 or WP_008697722.1)

25. Formamidopyrimidine Nucleoside Triphosphate 7, 8-8, 9-Dihydrolase, EC 3.5.4.16
   Formamidopyrimidine nucleoside triphosphate + H2O -> 2,5-Diaminopyrimidine nucleoside triphosphate + Formate + H+  (cytosol)
   Genes: HMPREF0402_RS14000 or (HMPREF0402_RS09930 or HMPREF0402_RS00715 or WP_008697722.1 or WP_008696563.1)

26. GTP 7, 8-8, 9-Dihydrolase, EC 3.5.4.16
   2,5-Diaminopyrimidine nucleoside triphosphate -> 2,5-Diamino-6-(5-triphosphoryl-3,4-trihydroxy-2-oxopentyl)- amino-4-oxopyrimidine  (cytosol)
   Genes: HMPREF0402_RS14000 or (HMPREF0402_RS00715 or HMPREF0402_RS09930 or WP_008696563.1 or WP_008697722.1)

27. 2-Amino-4-Hydroxy-6- (Erythro-1, 2, 3-Trihydroxypropyl) Dihydropteridine Triphosphate 7, 8-8, 9-Dihydrolase, EC 3.5.4.16
   7,8-dihydroneopterin 3-triphosphate(4-) + H2O -> 2,5-Diamino-6-(5-triphosphoryl-3,4-trihydroxy-2-oxopentyl)- amino-4-oxopyrimidine  (cytosol)
   Genes: HMPREF0402_RS14000 or (WP_008696563.1 or WP_008697722.1 or HMPREF0402_RS00715 or HMPREF0402_RS09930)

Subsystem: Folate metabolism